A KEGG organism pathway
Organism: Methanobacterium paludis (Prokaryotes > Archaea > Methanobacteriota > Methanobacterium)
Projected from a reference pathway through KEGG orthologs, so not all of it need apply to this organism.

[Reactions]
L-Glutamate => 4-Aminobutanoate. L-Glutamate <=> 4-Aminobutanoate + CO2 (R00261, EC 4.1.1.15). Catalysed by glutamate decarboxylase: MSWAN_0168.
L-Glutamate => L-Glutamine. ATP + L-Glutamate + Ammonia <=> ADP + Orthophosphate + L-Glutamine (R00253, EC 6.3.1.2). Catalysed by glutamine synthetase: MSWAN_0155.
L-Glutamine => Ammonia + L-Glutamate. L-Glutamine + H2O <=> L-Glutamate + Ammonia (R00256, EC 3.5.1.2, 6.3.5.5). Catalysed by carbamoyl-phosphate synthase large subunit: MSWAN_0413; carbamoyl-phosphate synthase small subunit: MSWAN_0414; phosphoribosylformylglycinamidine synthase subunit PurQ / glutaminase: MSWAN_0495.
L-Glutamine => Carbamoyl phosphate. 2 ATP + L-Glutamine + HCO3- + H2O <=> 2 ADP + Orthophosphate + L-Glutamate + Carbamoyl phosphate (R00575, EC 6.3.5.5). Catalysed by carbamoyl-phosphate synthase large subunit: MSWAN_0413; carbamoyl-phosphate synthase small subunit: MSWAN_0414.
2-Oxoglutaramate => 2-Oxoglutarate. 2-Oxoglutaramate + H2O <=> 2-Oxoglutarate + Ammonia (R00269, EC 3.5.1.3). Catalysed by omega-amidase: MSWAN_0766.
L-Glutamine => D-Glucosamine 6-phosphate. L-Glutamine + D-Fructose 6-phosphate <=> L-Glutamate + D-Glucosamine 6-phosphate (R00768, EC 2.6.1.16). Catalysed by glutamine---fructose-6-phosphate transaminase (isomerizing): MSWAN_0498, MSWAN_0659.
L-Glutamine => 5-Phosphoribosylamine. 5-Phosphoribosylamine + Diphosphate + L-Glutamate <=> L-Glutamine + 5-Phospho-alpha-D-ribose 1-diphosphate + H2O (R01072, EC 2.4.2.14). Catalysed by amidophosphoribosyltransferase: MSWAN_0509.
Pyruvate => L-Alanine. L-Alanine + NAD+ + H2O <=> Pyruvate + Ammonia + NADH + H+ (R00396, EC 1.4.1.1). Catalysed by alanine dehydrogenase: MSWAN_0036.
2-Oxosuccinamate => Oxaloacetate. 2-Oxosuccinamate + H2O <=> Oxaloacetate + Ammonia (R00348, EC 3.5.1.3). Catalysed by omega-amidase: MSWAN_0766.
L-Aspartate <=> Oxaloacetate. L-Aspartate + 2-Oxoglutarate <=> Oxaloacetate + L-Glutamate (R00355, EC 2.6.1.1). Catalysed by aspartate aminotransferase: MSWAN_1534, MSWAN_1773.
L-Aspartate <=> L-Asparagine. ATP + L-Aspartate + L-Glutamine + H2O <=> AMP + Diphosphate + L-Asparagine + L-Glutamate (R00578, EC 6.3.5.4). Catalysed by asparagine synthase (glutamine-hydrolysing): MSWAN_1024, MSWAN_1376.
L-Aspartate => N6-(1,2-Dicarboxyethyl)-AMP. GTP + IMP + L-Aspartate <=> GDP + Orthophosphate + N6-(1,2-Dicarboxyethyl)-AMP (R01135, EC 6.3.4.4). Catalysed by adenylosuccinate synthase: MSWAN_1397.
N6-(1,2-Dicarboxyethyl)-AMP => Fumarate. N6-(1,2-Dicarboxyethyl)-AMP <=> Fumarate + AMP (R01083, EC 4.3.2.2). Catalysed by adenylosuccinate lyase: MSWAN_0098.
L-Aspartate => N-Carbamoyl-L-aspartate. Carbamoyl phosphate + L-Aspartate <=> Orthophosphate + N-Carbamoyl-L-aspartate (R01397, EC 2.1.3.2). Catalysed by aspartate carbamoyltransferase catalytic subunit: MSWAN_2403; aspartate carbamoyltransferase regulatory subunit: MSWAN_1298.
L-Aspartate => N-(L-Arginino)succinate. ATP + L-Citrulline + L-Aspartate <=> AMP + Diphosphate + N-(L-Arginino)succinate (R01954, EC 6.3.4.5). Catalysed by argininosuccinate synthase: MSWAN_2191.
N-(L-Arginino)succinate => Fumarate. N-(L-Arginino)succinate <=> Fumarate + L-Arginine (R01086, EC 4.3.2.1). Catalysed by argininosuccinate lyase: MSWAN_1765.

This pathway is Alanine, aspartate and glutamate metabolism - Methanobacterium paludis.
KEGG pathway mew00250
Class: Metabolism > Amino acid metabolism
